Organism: Paralysiella testudinis 26B, genome GCF_016894345.1 (Betaproteobacteria); 9 of 9 orthologous groups of one pathway present.

- LpxA, Acyl-[acyl carrier protein]--UDP-N-acetylglucosamine O-acyltransferase (COG1043; EC 2.3.1.129): JQU52_RS04220 (WP_230339895.1, 258 aa)
- LpxC, UDP-3-O-acyl-N-acetylglucosamine deacetylase (COG0774; EC 3.5.1.108): JQU52_RS03060 (WP_230339692.1, 305 aa)
- LpxD, UDP-3-O-[3-hydroxymyristoyl] glucosamine N-acyltransferase (COG1044; EC 2.3.1.191): JQU52_RS03235 (WP_230339725.1, 293 aa), JQU52_RS04210 (WP_230339893.1, 352 aa)
- LpxB, Lipid A disaccharide synthetase (COG0763; EC 2.4.1.182): JQU52_RS03820 (WP_230339825.1, 385 aa)
- LpxK, Tetraacyldisaccharide-1-P 4'-kinase (Lipid A 4'-kinase) (COG1663; EC 2.7.1.130): JQU52_RS13205 (WP_230338930.1, 345 aa)
- KdsA, 3-deoxy-D-manno-octulosonic acid (KDO) 8-phosphate synthase (COG2877; EC 2.5.1.55): JQU52_RS08150 (WP_230340553.1, 280 aa)
- KdsB, CMP-2-keto-3-deoxyoctulosonic acid synthetase (COG1212; EC 2.7.7.38): JQU52_RS08155 (WP_230338021.1, 432 aa)
- KdtA, 3-deoxy-D-manno-octulosonic-acid transferase (COG1519; EC 2.4.99.12;EC 2.4.99.13): JQU52_RS14360 (WP_230339125.1, 424 aa)
- LpxP, Palmitoleoyl-ACP: Kdo2-lipid-IV acyltransferase (COG1560; EC 2.3.1.242): JQU52_RS02985 (WP_230339679.1, 289 aa), JQU52_RS03145 (WP_230339708.1, 294 aa)

Pathway or system: Lipid A biosynthesis.
